A KEGG organism pathway
Organism: Anaeromyxobacter oryzae (Prokaryotes > Bacteria > Myxococcota > Anaeromyxobacter)
Projected from a reference pathway through KEGG orthologs, so not all of it need apply to this organism.

Reaction sequence 1 (genes listed for only part of it):
Step 1: GTP => 2,5-Diamino-6-(5-phospho-D-ribosylamino)pyrimidin-4(3H)-one. GTP + 4 H2O <=> Formate + 2,5-Diamino-6-(5-phospho-D-ribosylamino)pyrimidin-4(3H)-one + 2 Orthophosphate (R00425, EC 3.5.4.25). Catalysed by GTP cyclohydrolase II: ribA_3 (AMOR_55290), ribA_1 (AMOR_37660); 3,4-dihydroxy 2-butanone 4-phosphate synthase / GTP cyclohydrolase II: ribA_2 (AMOR_48770).
Step 2: 2,5-Diamino-6-(5-phospho-D-ribosylamino)pyrimidin-4(3H)-one => 5-Amino-6-(5'-phosphoribosylamino)uracil. 2,5-Diamino-6-(5-phospho-D-ribosylamino)pyrimidin-4(3H)-one + H2O <=> 5-Amino-6-(5'-phosphoribosylamino)uracil + Ammonia (R03459, EC 3.5.4.26). Catalysed by diaminohydroxyphosphoribosylaminopyrimidine deaminase / 5-amino-6-(5-phosphoribosylamino)uracil reductase: AMOR_48750.
Step 3: 5-Amino-6-(5'-phosphoribosylamino)uracil => 5-Amino-6-(5'-phospho-D-ribitylamino)uracil. 5-Amino-6-(5'-phospho-D-ribitylamino)uracil + NADP+ <=> 5-Amino-6-(5'-phosphoribosylamino)uracil + NADPH + H+ (R03458, EC 1.1.1.193). Catalysed by diaminohydroxyphosphoribosylaminopyrimidine deaminase / 5-amino-6-(5-phosphoribosylamino)uracil reductase: AMOR_48750.
Step 4: 5-Amino-6-(5'-phospho-D-ribitylamino)uracil => 5-Amino-6-(1-D-ribitylamino)uracil. Reaction R07280. No gene is listed for this step.
Step 5: New starting compound: D-Ribulose 5-phosphate => L-3,4-Dihydroxybutan-2-one 4-phosphate. D-Ribulose 5-phosphate <=> L-3,4-Dihydroxybutan-2-one 4-phosphate + Formate (R07281, EC 4.1.99.12). Catalysed by 3,4-dihydroxy 2-butanone 4-phosphate synthase / GTP cyclohydrolase II: ribA_2.
Step 6: 5-Amino-6-(1-D-ribitylamino)uracil + L-3,4-Dihydroxybutan-2-one 4-phosphate => 6,7-Dimethyl-8-(D-ribityl)lumazine. 5-Amino-6-(1-D-ribitylamino)uracil + L-3,4-Dihydroxybutan-2-one 4-phosphate <=> 6,7-Dimethyl-8-(D-ribityl)lumazine + 2 H2O + Orthophosphate (R04457, EC 2.5.1.78). Catalysed by 6,7-dimethyl-8-ribityllumazine synthase: ribH (AMOR_48780).
Step 7: 6,7-Dimethyl-8-(D-ribityl)lumazine => Riboflavin. 2 6,7-Dimethyl-8-(D-ribityl)lumazine <=> Riboflavin + 5-Amino-6-(1-D-ribitylamino)uracil (R00066, EC 2.5.1.9). Catalysed by riboflavin synthase: AMOR_48760.
Step 8: Riboflavin => FMN. ATP + Riboflavin <=> ADP + FMN (R00549, EC 2.7.1.26). Catalysed by riboflavin kinase / FMN adenylyltransferase: ribF (AMOR_32670).
Step 9: FMN => FAD. ATP + FMN <=> Diphosphate + FAD (R00161, EC 2.7.7.2). Catalysed by riboflavin kinase / FMN adenylyltransferase: ribF.

Further reactions:
  Dimethylallyl phosphate + Reduced FMN => Prenylated FMNH2. Dimethylallyl phosphate + Reduced FMN <=> Prenylated FMNH2 + Orthophosphate (R11225, EC 2.5.1.129). Catalysed by flavin prenyltransferase: ubiX (AMOR_20950).

Compounds on the reference map, across all species:
FAD; GTP; FMN; D-Ribulose 5-phosphate; Dimethylallyl diphosphate; Riboflavin; Ribitol; Reduced riboflavin; 5-Amino-6-(5'-phosphoribosylamino)uracil; 2,5-Diamino-6-(5-phospho-D-ribosylamino)pyrimidin-4(3H)-one; FADH2; Prenol; Lumichrome; Reduced FMN; Dimethylbenzimidazole; 6,7-Dimethyl-8-(D-ribityl)lumazine; 5-Amino-6-(5'-phospho-D-ribitylamino)uracil; 5-Amino-6-(1-D-ribitylamino)uracil; 7-Hydroxy-6-methyl-8-ribityllumazine; L-3,4-Dihydroxybutan-2-one 4-phosphate; 2-Amino-5-formylamino-6-(5-phospho-D-ribosylamino)pyrimidin-4(3H)-one; 2,5-Diamino-6-(5-phospho-D-ribitylamino)pyrimidin-4(3H)-one; Dimethylallyl phosphate; Prenylated FMNH2

Name of this pathway: Riboflavin metabolism - Anaeromyxobacter oryzae
KEGG pathway aory00740
Class: Metabolism > Metabolism of cofactors and vitamins

Related pathways:
  Pentose phosphate pathway; Pentose and glucuronate interconversions; Purine metabolism; Porphyrin metabolism; Terpenoid backbone biosynthesis
